Organism: Homo sapiens

Components:
ARSA (Arylsulfatase A, UniProt P15289)
GALNS (N-acetylgalactosamine-6-sulfatase, UniProt P34059)
SUMF1 (Formylglycine-generating enzyme, UniProt Q8NBK3)

hu.MAP: huMAP3_07752.1
Evidence: machine learning method evidence used in automatic assertion (ECO:0008004)

Complex: Predicted complex ARSA-GALNS-SUMF1
Complex Portal accession: CPX-24019